MapMan bin: RNA biosynthesis > RNA polymerase II-dependent transcription > transcription elongation > PAF1C transcription initiation and elongation complex > component CDC73/PHP
Species: Punica granatum
Database: MapMan bin assignment (PLAZA 5.0)
Identifier: 15.3.5.1.5
Parent bin: RNA biosynthesis > RNA polymerase II-dependent transcription > transcription elongation > PAF1C transcription initiation and elongation complex

Genes assigned to this bin (1):
- PGR004G1051
